# Chloroalkane and chloroalkene degradation - Brucella melitensis bv. 1 16M
KEGG pathway bme00625
Organism: Brucella melitensis bv. 1 16M (Prokaryotes > Bacteria > Alphaproteobacteria > Brucella)
The steps and any description are KEGG's general ones. This genome's genes are matched to them by orthology.
Class: Metabolism > Xenobiotics biodegradation and metabolism

[Reactions]
- Chloroacetaldehyde => Chloroacetic acid. Chloroacetaldehyde + NAD+ + H2O <=> Chloroacetic acid + NADH + H+ (R05286, EC 1.2.1.3). Catalysed by aldehyde dehydrogenase (NAD+): BMEII0124, BMEII0125, BMEII0141, BMEII0142, BMEII0242, BMEII0282, BMEII0608.
- Chloroacetic acid => Glycolate. Chloroacetic acid + H2O <=> Glycolate + Hydrochloric acid (R05287, EC 3.8.1.2). Catalysed by 2-haloacid dehalogenase: BMEI1443, BMEI1368.
- trans-3-Chloro-2-propene-1-ol => trans-3-Chloroallyl aldehyde. trans-3-Chloro-2-propene-1-ol + NAD+ <=> trans-3-Chloroallyl aldehyde + NADH + H+ (R05233, EC 1.1.1.1). Catalysed by alcohol dehydrogenase: BMEI1114, BMEII0553; S-(hydroxymethyl)glutathione dehydrogenase / alcohol dehydrogenase: BMEI1819; alcohol dehydrogenase, propanol-preferring: BMEI1746, BMEI0925.
- trans-3-Chloroallyl aldehyde => trans-3-Chloroacrylic acid. trans-3-Chloroallyl aldehyde + H2O <=> trans-3-Chloroacrylic acid + 2 H+ (R05237, EC 1.2.1.3). Catalysed by aldehyde dehydrogenase (NAD+): BMEII0124, BMEII0125, BMEII0141, BMEII0142, BMEII0242, BMEII0282, BMEII0608.
- cis-3-Chloro-2-propene-1-ol => cis-3-Chloroallyl aldehyde. cis-3-Chloro-2-propene-1-ol + NAD+ <=> cis-3-Chloroallyl aldehyde + NADH + H+ (R05234, EC 1.1.1.1). Catalysed by alcohol dehydrogenase: BMEI1114, BMEII0553; S-(hydroxymethyl)glutathione dehydrogenase / alcohol dehydrogenase: BMEI1819; alcohol dehydrogenase, propanol-preferring: BMEI1746, BMEI0925.
- cis-3-Chloroallyl aldehyde => cis-3-Chloroacrylic acid. cis-3-Chloroallyl aldehyde + H2O <=> cis-3-Chloroacrylic acid + 2 H+ (R05238, EC 1.2.1.3). Catalysed by aldehyde dehydrogenase (NAD+): BMEII0124, BMEII0125, BMEII0141, BMEII0142, BMEII0242, BMEII0282, BMEII0608.
